Glycerol degradation via glycerol kinase pathway in Pedobacter terrae

Class: Polyol metabolism. Proteins placed by automatic annotation (unreviewed entries).

Sub-pathway: sn-glycerol 3-phosphate from glycerol
Step 1 of 1: glycerol kinase (EC 2.7.1.30). Genes: glpK (SAMN05421827_101606, A0A1G7P2N8)
  glycerol + ATP = sn-glycerol 3-phosphate + ADP + H(+) [RHEA:21644]
